A KEGG organism pathway
Organism: Burkholderiales bacterium YL45 (Prokaryotes > Bacteria > Betaproteobacteria > unclassified Burkholderiales)
Projected from a reference pathway through KEGG orthologs, so not all of it need apply to this organism.

Reactions:
L-Tyrosine <=> 3-(4-Hydroxyphenyl)pyruvate. L-Tyrosine + 2-Oxoglutarate <=> 3-(4-Hydroxyphenyl)pyruvate + L-Glutamate (R00734, EC 2.6.1.57, 2.6.1.9). Catalysed by histidinol-phosphate aminotransferase: A4V04_01485, A4V04_02645; aromatic-amino-acid transaminase: A4V04_13095.
Prephenate => 3-(4-Hydroxyphenyl)pyruvate. Prephenate + NAD+ <=> 3-(4-Hydroxyphenyl)pyruvate + CO2 + NADH + H+ (R01728, EC 1.3.1.12). Catalysed by prephenate dehydrogenase: A4V04_01490.

Name of this pathway: Novobiocin biosynthesis - Burkholderiales bacterium YL45
KEGG pathway bbay00401
Class: Metabolism > Biosynthesis of other secondary metabolites
